A KEGG organism pathway
Organism: Halomonas sp. R57-5 (Prokaryotes > Bacteria > other Gammaproteobacteria > Halomonas)
The steps and any description are KEGG's general ones. This genome's genes are matched to them by orthology.

Reactions
* Urea => CO2. Urea + H2O <=> CO2 + 2 Ammonia (R00131, EC 3.5.1.5). Catalysed by urease subunit alpha: HALO0291; urease subunit beta: HALO0290; urease subunit gamma: HALO0289.
* Urea => Urea-1-carboxylate. ATP + Urea + HCO3- <=> ADP + Orthophosphate + Urea-1-carboxylate (R00774, EC 6.3.4.6). Catalysed by urea/guanidine carboxylase: HALO3020, HALO0399.
* Urea-1-carboxylate => CO2. Urea-1-carboxylate + H2O <=> 2 CO2 + 2 Ammonia (R00005, EC 3.5.1.54). Catalysed by allophanate hydrolase: HALO3023.
* Urea => HCO3-. Urea + 2 H2O <=> HCO3- + 2 Ammonia (R13420, EC 3.5.1.5). Catalysed by urease subunit alpha: HALO0291; urease subunit beta: HALO0290; urease subunit gamma: HALO0289.
* ATP + Guanidine + HCO3- <=> ADP + Orthophosphate + Carboxyguanidine (R13626, EC 6.3.4.26). Catalysed by urea/guanidine carboxylase: HALO3020, HALO0399.

The pathway described above: Atrazine degradation - Halomonas sp. R57-5
KEGG pathway ham00791
Class: Metabolism > Xenobiotics biodegradation and metabolism
